S-adenosyl-L-methionine biosynthesis in Candidatus Pelagibacter giovannonii

Class: Amino-acid biosynthesis. Proteins placed by automatic annotation (unreviewed entries).

Sub-pathway: S-adenosyl-L-methionine from L-methionine
Step 1 of 1: methionine adenosyltransferase (EC 2.5.1.6). Genes: metK (E5R92_04375, A0A6H1Q438)
  L-methionine + ATP + H2O = S-adenosyl-L-methionine + phosphate + diphosphate [RHEA:21080]
